Membrane Lipid Metabolism in Stenotrophomonas koreensis DSM 17805
Subsystem of EMBL GEMs Stenotrophomonas koreensis DSM 17805, a genome-scale metabolic model of Stenotrophomonas koreensis DSM 17805. It holds 53 reactions and 28 genes.
The model file names no subsystems; reactions are grouped by the subsystem or pathway that their identifiers have in BiGG, VMH, KEGG or MetaCyc, so a group may be only a fragment of its pathway.

reaction | equation | compartment | EC | gene rule | PMID
ACOAD1f: Acyl-CoA dehydrogenase (butanoyl-CoA) | Butanoyl-CoA + FAD <-> Crotonoyl-CoA + FADH2 | cytosol | 1.3.99.3 | WP_057665418.1 or WP_057665925.1 or WP_057667146.1 or WP_057667541.1 | -
ECOAH1: 3-hydroxyacyl-CoA dehydratase (3-hydroxybutanoyl-CoA) | (S)-3-Hydroxybutanoyl-CoA <-> Crotonoyl-CoA + H2O | cytosol | 4.2.1.55 | WP_057664420.1 or WP_057665122.1 or WP_057665784.1 | -
ACOAD2f: Acyl-CoA dehydrogenase (hexanoyl-CoA) | FAD + Hexanoyl-CoA (n-C6:0CoA) <-> FADH2 + Trans-Hex-2-enoyl-CoA | cytosol | 1.3.99.3 | WP_057665418.1 or WP_057665925.1 or WP_057667146.1 or WP_057667541.1 | -
ECOAH2: 3-hydroxyacyl-CoA dehydratase (3-hydroxyhexanoyl-CoA) | (S)-3-Hydroxyhexanoyl-CoA <-> H2O + Trans-Hex-2-enoyl-CoA | cytosol | 4.2.1.74 | WP_057664420.1 or WP_057665122.1 or WP_057665784.1 or WP_057665928.1 | -
ACOAD3f: Acyl-CoA dehydrogenase (octanoyl-CoA) | FAD + Octanoyl-CoA (n-C8:0CoA) <-> FADH2 + Trans-Oct-2-enoyl-CoA | cytosol | 1.3.99.3 | WP_057665418.1 or WP_057667146.1 or WP_057667541.1 | -
ECOAH3: 3-hydroxyacyl-CoA dehydratase (3-hydroxyoctanoyl-CoA) | (S)-3-Hydroxyoctanoyl-CoA <-> H2O + Trans-Oct-2-enoyl-CoA | cytosol | 4.2.1.74 | WP_057664420.1 or WP_057665122.1 or WP_057665784.1 or WP_057665928.1 | -
ACOAD5f: Acyl-CoA dehydrogenase (dodecanoyl-CoA) | Dodecanoyl-CoA (n-C12:0CoA) + FAD -> Trans-Dodec-2-enoyl-CoA + FADH2 | cytosol | 1.3.99.3 | WP_057665418.1 or WP_057667146.1 or WP_057667541.1 | -
ECOAH5: 3-hydroxyacyl-CoA dehydratase (3-hydroxydodecanoyl-CoA) | (S)-3-Hydroxydodecanoyl-CoA <-> Trans-Dodec-2-enoyl-CoA + H2O | cytosol | 4.2.1.74 | WP_057664420.1 or WP_057665122.1 or WP_057665784.1 | -
ACOAD6f: Acyl-CoA dehydrogenase (tetradecanoyl-CoA) | FAD + Tetradecanoyl-CoA (n-C14:0CoA) <-> FADH2 + Trans-Tetradec-2-enoyl-CoA | cytosol | 1.3.99.3 | WP_057665418.1 or WP_057667146.1 or WP_057667541.1 | -
CTECOAI6: 3-cis-2-trans-enoyl-CoA isomerase | Tetradecenoyl-CoA (n-C14:1CoA) <-> Trans-Tetradec-2-enoyl-CoA | cytosol | 5.3.3.8 | WP_057664298.1 or WP_057665122.1 or WP_057665784.1 | -
ECOAH6: 3-hydroxyacyl-CoA dehydratase (3-hydroxytetradecanoyl-CoA) | (S)-3-Hydroxytetradecanoyl-CoA <-> H2O + Trans-Tetradec-2-enoyl-CoA | cytosol | 4.2.1.74 | WP_057664420.1 or WP_057665122.1 or WP_057665784.1 or WP_057665928.1 | -
ACOAD8f: Acyl-CoA dehydrogenase (octadecanoyl-CoA) | FAD + Stearoyl-CoA (n-C18:0CoA) <-> FADH2 + Trans-Octadec-2-enoyl-CoA | cytosol | - | WP_057665418.1 or WP_057667146.1 or WP_057667541.1 | -
CTECOAI8: 3-cis-2-trans-enoyl-CoA isomerase | Octadecenoyl-CoA (n-C18:1CoA) <-> Trans-Octadec-2-enoyl-CoA | cytosol | 5.3.3.8 | WP_057664298.1 or WP_057665122.1 or WP_057665784.1 | -
ECOAH8: 3-hydroxyacyl-CoA dehydratase (3-hydroxyoctadecanoyl-CoA) | (S)-3-Hydroxyoctadecanoyl-CoA <-> H2O + Trans-Octadec-2-enoyl-CoA | cytosol | 4.2.1.134 | WP_057664420.1 or WP_057665122.1 or WP_057665784.1 | -
CTECOAI7: 3-cis-2-trans-enoyl-CoA isomerase | Hexadecenoyl-CoA (n-C16:1CoA) <-> Trans-Hexadec-2-enoyl-CoA | cytosol | 5.3.3.8 | WP_057664298.1 or WP_057665122.1 or WP_057665784.1 | -
ACOAD7f: Acyl-CoA dehydrogenase (hexadecanoyl-CoA) | FAD + Palmitoyl-CoA (n-C16:0CoA) <-> FADH2 + Trans-Hexadec-2-enoyl-CoA | cytosol | 1.3.99.3 | WP_057665418.1 or WP_057667146.1 or WP_057667541.1 | -
ECOAH7: 3-hydroxyacyl-CoA dehydratase (3-hydroxyhexadecanoyl-CoA) | (S)-3-Hydroxyhexadecanoyl-CoA <-> H2O + Trans-Hexadec-2-enoyl-CoA | cytosol | 4.2.1.74 | WP_057664420.1 or WP_057665122.1 or WP_057665784.1 or WP_057665928.1 | -
ACACT1r: Acetyl-CoA C-acetyltransferase | 2 Acetyl-CoA <-> Acetoacetyl-CoA + CoA | cytosol | 2.3.1.9 | WP_057663492.1 or WP_057664172.1 or WP_057665213.1 | -
HACD1: 3-hydroxyacyl-CoA dehydrogenase (acetoacetyl-CoA) | Acetoacetyl-CoA + H+ + NADH <-> (S)-3-Hydroxybutanoyl-CoA + NAD+ | cytosol | 1.1.1.35 | WP_057664420.1 | -
HACD1i: 3-hydroxyacyl-CoA dehydrogenase (acetoacetyl-CoA) | (S)-3-Hydroxybutanoyl-CoA + NAD+ -> Acetoacetyl-CoA + H+ + NADH | cytosol | 1.1.1.35 | WP_057664298.1 or WP_057664333.1 or WP_057664420.1 | -
KAT1: 3-ketoacyl-CoA thiolase | Acetoacetyl-CoA + CoA -> 2 Acetyl-CoA | cytosol | 2.3.1.9 | WP_057663492.1 or WP_057665213.1 | -
ACACT2r: Acetyl-CoA C-acyltransferase (butanoyl-CoA) (r) | Acetyl-CoA + Butanoyl-CoA <-> 3-Oxohexanoyl-CoA + CoA | cytosol | 2.3.1.9 | WP_057663492.1 or WP_057664172.1 or WP_057665213.1 | -
HACD2: 3-hydroxyacyl-CoA dehydrogenase (3-oxohexanoyl-CoA) | 3-Oxohexanoyl-CoA + H+ + NADH <-> (S)-3-Hydroxyhexanoyl-CoA + NAD+ | cytosol | 1.1.1.35 | WP_057664177.1 or WP_057664420.1 | -
HACD2i: 3-hydroxyacyl-CoA dehydrogenase (3-oxohexanoyl-CoA) | (S)-3-Hydroxyhexanoyl-CoA + NAD+ -> 3-Oxohexanoyl-CoA + H+ + NADH | cytosol | 1.1.1.35 | WP_057664298.1 or WP_057664333.1 or WP_057664420.1 | -
ACACT3r: Acetyl-CoA C-acyltransferase (hexanoyl-CoA) (r) | Acetyl-CoA + Hexanoyl-CoA (n-C6:0CoA) <-> 3-Oxooctanoyl-CoA + CoA | cytosol | 2.3.1.9 | WP_057663492.1 or WP_057664172.1 or WP_057665213.1 | -
HACD3: 3-hydroxyacyl-CoA dehydrogenase (3-oxooctanoyl-CoA) | 3-Oxooctanoyl-CoA + H+ + NADH <-> (S)-3-Hydroxyoctanoyl-CoA + NAD+ | cytosol | 1.1.1.35 | WP_057664177.1 or WP_057664420.1 | -
HACD3i: 3-hydroxyacyl-CoA dehydrogenase (3-oxooctanoyl-CoA) | (S)-3-Hydroxyoctanoyl-CoA + NAD+ -> 3-Oxooctanoyl-CoA + H+ + NADH | cytosol | 1.1.1.35 | WP_057664298.1 or WP_057664333.1 or WP_057664420.1 | -
ACACT4r: Acetyl-CoA C-acyltransferase (octanoyl-CoA) (r) | Acetyl-CoA + Octanoyl-CoA (n-C8:0CoA) <-> 3-Oxodecanoyl-CoA + CoA | cytosol | 2.3.1.9 | WP_057663492.1 or WP_057664172.1 or WP_057665213.1 | -
HACD4: 3-hydroxyacyl-CoA dehydrogenase (3-oxodecanoyl-CoA) | 3-Oxodecanoyl-CoA + H+ + NADH <-> (S)-3-Hydroxydecanoyl-CoA + NAD+ | cytosol | 1.1.1.35 | WP_057664177.1 or WP_057664420.1 | -
ECOAH4: 3-hydroxyacyl-CoA dehydratase (3-hydroxydecanoyl-CoA) | (S)-3-Hydroxydecanoyl-CoA <-> Trans-Dec-2-enoyl-CoA + H2O | cytosol | 4.2.1.74 | WP_057664420.1 or WP_057665122.1 or WP_057665784.1 or WP_057665928.1 | -
ACOAD4f: Acyl-CoA dehydrogenase (decanoyl-CoA) | Decanoyl-CoA (n-C10:0CoA) + FAD <-> Trans-Dec-2-enoyl-CoA + FADH2 | cytosol | 1.3.99.3 | WP_057665418.1 or WP_057667146.1 or WP_057667541.1 | -
HACD4i: 3-hydroxyacyl-CoA dehydrogenase (3-oxodecanoyl-CoA) | (S)-3-Hydroxydecanoyl-CoA + NAD+ -> 3-Oxodecanoyl-CoA + H+ + NADH | cytosol | 1.1.1.35 | WP_057664298.1 or WP_057664333.1 or WP_057664420.1 | -
ACACT6r: Acetyl-CoA C-acyltransferase (dodecanoyl-CoA) (r) | Acetyl-CoA + Dodecanoyl-CoA (n-C12:0CoA) <-> 3-Oxotetradecanoyl-CoA + CoA | cytosol | 2.3.1.9 | WP_057663492.1 or WP_057664172.1 or WP_057665213.1 | -
HACD6: 3-hydroxyacyl-CoA dehydrogenase (3-oxotetradecanoyl-CoA) | 3-Oxotetradecanoyl-CoA + H+ + NADH <-> (S)-3-Hydroxytetradecanoyl-CoA + NAD+ | cytosol | 1.1.1.35 | WP_057664177.1 or WP_057664420.1 | -
HACD6i: 3-hydroxyacyl-CoA dehydrogenase (3-oxotetradecanoyl-CoA) | (S)-3-Hydroxytetradecanoyl-CoA + NAD+ -> 3-Oxotetradecanoyl-CoA + H+ + NADH | cytosol | 1.1.1.35 | WP_057664298.1 or WP_057664333.1 or WP_057664420.1 | -
ACACT7r: Acetyl-CoA C-acyltransferase (tetradecanoyl-CoA) (r) | Acetyl-CoA + Tetradecanoyl-CoA (n-C14:0CoA) <-> 3-Oxohexadecanoyl-CoA + CoA | cytosol | 2.3.1.9 | WP_057663492.1 or WP_057664172.1 or WP_057665213.1 | -
HACD7: 3-hydroxyacyl-CoA dehydrogenase (3-oxohexadecanoyl-CoA) | 3-Oxohexadecanoyl-CoA + H+ + NADH <-> (S)-3-Hydroxyhexadecanoyl-CoA + NAD+ | cytosol | 1.1.1.35 | WP_057664177.1 or WP_057664420.1 | -
HACD7i: 3-hydroxyacyl-CoA dehydrogenase (3-oxohexadecanoyl-CoA) | (S)-3-Hydroxyhexadecanoyl-CoA + NAD+ -> 3-Oxohexadecanoyl-CoA + H+ + NADH | cytosol | 1.1.1.35 | WP_057664298.1 or WP_057664333.1 or WP_057664420.1 | -
ACACT8r: Acetyl-CoA acyltransferase (hexadecanoyl-CoA), (r) | 3-Oxooctadecanoyl-CoA + CoA <-> Acetyl-CoA + Palmitoyl-CoA (n-C16:0CoA) | cytosol | - | WP_057663492.1 or WP_057665213.1 | -
ACCOAC: Acetyl-CoA carboxylase | Acetyl-CoA + ATP + Bicarbonate -> ADP + H+ + Malonyl-CoA + Phosphate | cytosol | 6.4.1.2 | WP_057663847.1 and WP_057664692.1 and WP_057666627.1 and WP_057666629.1 | -
MCOATA: Malonyl-CoA-ACP transacylase | Acyl carrier protein + Malonyl-CoA <-> CoA + Malonyl-[acyl-carrier protein] | cytosol | 2.3.1.86 | WP_057666331.1 or (WP_057636567.1 and WP_057666331.1) | -
KAS14: Beta-ketoacyl-ACP synthase | Acetyl-ACP + H+ + Malonyl-[acyl-carrier protein] -> Acyl carrier protein + Acetoacetyl-ACP + CO2 | cytosol | 2.3.1.86 | WP_057661936.1 or WP_057666329.1 or WP_057666405.1 or WP_057666690.1 or WP_057667006.1 or WP_057667013.1 | -
ACOATA: Acetyl-CoA ACP transacylase | Acyl carrier protein + Acetyl-CoA <-> Acetyl-ACP + CoA | cytosol | 2.3.1.86 | WP_057661936.1 or WP_057666329.1 or WP_057666405.1 or WP_057666690.1 or WP_057667006.1 or (WP_057636567.1 and WP_057666329.1) | -
KAS15: Beta-ketoacyl-ACP synthase (2) | Acetyl-CoA + H+ + Malonyl-[acyl-carrier protein] -> Acetoacetyl-ACP + CO2 + CoA | cytosol | 2.3.1.180 | WP_057661936.1 or WP_057666329.1 or WP_057666405.1 or WP_057667006.1 | -
KAS16: 3-hydroxy-myristoyl-ACP synthesis | Dodecanoyl-ACP (n-C12:0ACP) + 2 H+ + Malonyl-[acyl-carrier protein] + NADPH -> (R)-3-Hydroxytetradecanoyl-[acyl-carrier protein] + Acyl carrier protein + CO2 + NADP+ | cytosol | - | (WP_057666332.1 and WP_057666405.1) or (WP_057666332.1 and WP_057666690.1) | -
MACPD: Malonyl-ACP decarboxylase | H+ + Malonyl-[acyl-carrier protein] -> Acetyl-ACP + CO2 | cytosol | 4.1.1.87 | WP_057661936.1 or WP_057666329.1 or WP_057666405.1 or WP_057666690.1 or WP_057667006.1 or WP_057667013.1 | -
ACACT5r: Acetyl-CoA C-acyltransferase (decanoyl-CoA) (r) | 3-Oxododecanoyl-CoA + CoA -> Acetyl-CoA + Decanoyl-CoA (n-C10:0CoA) | cytosol | 2.3.1.9 | WP_057663492.1 or WP_057664172.1 or WP_057665213.1 | -
CDAPPA_EC: CDP-Diacylglycerol pyrophostatase (Ecoli) | H2O + 0.02 CDPdiacylglycerol (E coli) -> CMP + 2 H+ + 0.02 Phosphatidate (E.coli) | cytosol | - | - | -
DASYN_EC: CDP-Diacylglycerol synthetase (Ecoli) | CTP + H+ + 0.02 Phosphatidate (E.coli) <-> Diphosphate + 0.02 CDPdiacylglycerol (E coli) | cytosol | - | WP_057664671.1 | -
HACD5: 3-hydroxyacyl-CoA dehydrogenase (3-oxododecanoyl-CoA) | 3-Oxododecanoyl-CoA + H+ + NADH <-> (S)-3-Hydroxydodecanoyl-CoA + NAD+ | cytosol | 1.1.1.35 | WP_057664177.1 or WP_057664420.1 | -
HACD5i: 3-hydroxyacyl-CoA dehydrogenase (3-oxododecanoyl-CoA) | (S)-3-Hydroxydodecanoyl-CoA + NAD+ -> 3-Oxododecanoyl-CoA + H+ + NADH | cytosol | 1.1.1.35 | WP_057664298.1 or WP_057664333.1 or WP_057664420.1 | -
HACD8: 3-hydroxyacyl-CoA dehydrogenase (3-oxooctadecanoyl-CoA), peroxisomal | 3-Oxooctadecanoyl-CoA + H+ + NADH <-> (S)-3-Hydroxyoctadecanoyl-CoA + NAD+ | cytosol | 1.1.1.35 | WP_057664420.1 | -
HACD8i: 3-hydroxyacyl-CoA dehydrogenase (3-oxooctadecanoyl-CoA) | (S)-3-Hydroxyoctadecanoyl-CoA + NAD+ -> 3-Oxooctadecanoyl-CoA + H+ + NADH | cytosol | 1.1.1.35 | WP_057664298.1 or WP_057664420.1 | -